Organism: Fodinibius halophilus. Proteins placed by automatic annotation (unreviewed entries).

Sub-pathway: CDP-diacylglycerol from sn-glycerol 3-phosphate
Step 3 of 3: phosphatidate cytidylyltransferase (EC 2.7.7.41). Genes: G3569_14835 (A0A6M1THP6)
  a 1,2-diacyl-sn-glycero-3-phosphate + CTP + H(+) = a CDP-1,2-diacyl-sn-glycerol + diphosphate [RHEA:16229]

Pathway: CDP-diacylglycerol biosynthesis (phospholipid metabolism) in Fodinibius halophilus.
